L-tryptophan biosynthesis in Arboricoccus pini

Class: Amino-acid biosynthesis. Proteins placed by automatic annotation (unreviewed entries).

Sub-pathway: L-tryptophan from chorismate
Step 1 of 5: anthranilate synthase (EC 4.1.3.27). Genes: trpE (SAMN07250955_102132, A0A212QP20)
  chorismate + L-glutamine = anthranilate + pyruvate + L-glutamate + H(+) [RHEA:21732]
Step 2 of 5: anthranilate phosphoribosyltransferase (EC 2.4.2.18). Genes: trpD (SAMN07250955_102136, A0A212QP51)
  N-(5-phospho-beta-D-ribosyl)anthranilate + diphosphate = 5-phospho-alpha-D-ribose 1-diphosphate + anthranilate [RHEA:11768]
Step 3 of 5: phosphoribosylanthranilate isomerase (EC 5.3.1.24). Genes: trpF (SAMN07250955_10693, A0A212R6Y5)
  N-(5-phospho-beta-D-ribosyl)anthranilate = 1-(2-carboxyphenylamino)-1-deoxy-D-ribulose 5-phosphate [RHEA:21540]
Step 4 of 5: indole-3-glycerol-phosphate synthase (EC 4.1.1.48). Genes: trpC (SAMN07250955_102137, A0A212QPI2)
  1-(2-carboxyphenylamino)-1-deoxy-D-ribulose 5-phosphate + H(+) = (1S,2R)-1-C-(indol-3-yl)glycerol 3-phosphate + CO2 + H2O [RHEA:23476]
Step 5 of 5: tryptophan synthase (EC 4.2.1.20). Genes: trpB (SAMN07250955_10694, A0A212R6V3), trpA (SAMN07250955_10695, A0A212R6Y9)
  (1S,2R)-1-C-(indol-3-yl)glycerol 3-phosphate + L-serine = D-glyceraldehyde 3-phosphate + L-tryptophan + H2O [RHEA:10532]
